MapMan bin: Coenzyme metabolism > tetrapyrrol biosynthesis > protoporphyrin IX formation > coproporphyrinogen III oxidase activities
Species: Actinidia chinensis
Database: MapMan bin assignment (PLAZA 5.0)
Identifier: 7.12.4.2
Parent bin: Coenzyme metabolism > tetrapyrrol biosynthesis > protoporphyrin IX formation
Child terms with annotated genes: Coenzyme metabolism > tetrapyrrol biosynthesis > protoporphyrin IX formation > coproporphyrinogen III oxidase activities > oxygen-independent coproporphyrinogen III oxidase (HemN) (2)

Coenzyme metabolism > tetrapyrrol biosynthesis > protoporphyrin IX formation > coproporphyrinogen III oxidase activities > oxygen-independent coproporphyrinogen III oxidase (HemN) (2):
- Actinidia36787
- Actinidia37252
